Isopentenyl diphosphate biosynthesis via DXP pathway in Zoogloea ramigera

Class: Isoprenoid biosynthesis. Proteins placed by automatic annotation (unreviewed entries).

Sub-pathway: isopentenyl diphosphate from 1-deoxy-D-xylulose 5-phosphate
Step 1 of 6: 1-deoxy-D-xylulose-5-phosphate reductoisomerase (EC 1.1.1.267). Genes: dxr (ZRA01_02560, A0A4Y4CSG2)
  2-C-methyl-D-erythritol 4-phosphate + NADP(+) = 1-deoxy-D-xylulose 5-phosphate + NADPH + H(+) [RHEA:13717]
Step 2 of 6: 2-C-methyl-D-erythritol 4-phosphate cytidylyltransferase (EC 2.7.7.60). Genes: ispD (ZRA01_01950, A0A4Y4CPZ4)
  2-C-methyl-D-erythritol 4-phosphate + CTP + H(+) = 4-CDP-2-C-methyl-D-erythritol + diphosphate [RHEA:13429]
Step 3 of 6: 4-(cytidine 5'-diphospho)-2-C-methyl-D-erythritol kinase (EC 2.7.1.148). Genes: ispE (ZRA01_28830, A0A4Y4D211)
  4-CDP-2-C-methyl-D-erythritol + ATP = 4-CDP-2-C-methyl-D-erythritol 2-phosphate + ADP + H(+) [RHEA:18437]
Step 4 of 6: 2-C-methyl-D-erythritol 2,4-cyclodiphosphate synthase (EC 4.6.1.12). Genes: ispF (ZRA01_01940, A0A4Y4CME2)
  4-CDP-2-C-methyl-D-erythritol 2-phosphate = 2-C-methyl-D-erythritol 2,4-cyclic diphosphate + CMP [RHEA:23864]
Step 5 of 6: (E)-4-hydroxy-3-methylbut-2-enyl-diphosphate synthase (flavodoxin) (EC 1.17.7.3). Genes: ispG (ZRA01_00910, A0A4Y4CMD7)
  (2E)-4-hydroxy-3-methylbut-2-enyl diphosphate + oxidized [flavodoxin] + H2O + 2 H(+) = 2-C-methyl-D-erythritol 2,4-cyclic diphosphate + reduced [flavodoxin] [RHEA:43604]
Step 6 of 6: 4-hydroxy-3-methylbut-2-enyl diphosphate reductase (EC 1.17.7.4). Genes: lytB (ZRA01_11100, A0A4Y4CVI1)
  dimethylallyl diphosphate + 2 oxidized [2Fe-2S]-[ferredoxin] + H2O = (2E)-4-hydroxy-3-methylbut-2-enyl diphosphate + 2 reduced [2Fe-2S]-[ferredoxin] + 2 H(+) [RHEA:24825]
  isopentenyl diphosphate + 2 oxidized [2Fe-2S]-[ferredoxin] + H2O = (2E)-4-hydroxy-3-methylbut-2-enyl diphosphate + 2 reduced [2Fe-2S]-[ferredoxin] + 2 H(+) [RHEA:24488]
